Trehalose biosynthesis in Belnapia rosea

Class: Glycan biosynthesis. Proteins placed by automatic annotation (unreviewed entries).

Member: trehalose-phosphatase (EC 3.1.3.12). Genes: SAMN04487779_1002492 (A0A1G6PR12)
  alpha,alpha-trehalose 6-phosphate + H2O = alpha,alpha-trehalose + phosphate [RHEA:23420]
Other members. Genes: SAMN04487779_1001372 (A0A1G6K4D9)
